A KEGG organism pathway
Organism: Methylovorus glucosotrophus (Prokaryotes > Bacteria > Betaproteobacteria > Methylovorus)
Derived from the reference map by orthology, which does not show that the pathway is active here.

Reactions
* Formamide => Ammonia. Formamide + H2O <=> Formate + Ammonia (R00524, EC 3.5.1.49). Catalysed by formamidase: Msip34_0695.
* Glycine <=> L-Serine. 5,10-Methylenetetrahydrofolate + Glycine + H2O <=> Tetrahydrofolate + L-Serine (R00945, EC 2.1.2.1). Catalysed by glycine hydroxymethyltransferase: Msip34_0832.

Name of this pathway: Cyanoamino acid metabolism - Methylovorus glucosotrophus
KEGG pathway mei00460
Class: Metabolism > Metabolism of other amino acids
